# Teichoic acid biosynthesis - Microbacterium testaceum
KEGG pathway mts00552
Organism: Microbacterium testaceum (Prokaryotes > Bacteria > Actinomycetota > Microbacterium)
Genes are placed on KEGG's reference pathway by orthology. The organism may not use every step.
Class: Metabolism > Glycan biosynthesis and metabolism

Teichoic acids (TAs) are a class of cell surface glycopolymers found in the cell wall of Gram-positive bacteria. They are anionic polymers consisting of glycerol phosphate (GroP) or ribitol phosphate (RboP) repeat units linked by phosphodiester bonds. There are two types of teichoic acids: wall teichoic acid (WTA), which is attached to peptidoglycan by a disaccharide linkage unit, and lipoteichoic acid (LTA), which is attached to the plasma membrane by the Glc-DAG anchor. The repat units of both WTA and LTA may further be modified by glycosyl residues and/or D-alanine esters, generating structural variations.

## Reactions
* di-trans,poly-cis-Undecaprenyl diphosphate => di-trans,poly-cis-Undecaprenyl phosphate. di-trans,poly-cis-Undecaprenyl diphosphate + H2O <=> di-trans,poly-cis-Undecaprenyl phosphate + Orthophosphate (R05627, EC 3.6.1.27). Catalysed by undecaprenyl-diphosphatase: MTES_3591.
* UDP-N-acetyl-D-glucosamine + di-trans,poly-cis-Undecaprenyl phosphate => N-Acetyl-alpha-D-glucosaminyl-diphospho-ditrans,octacis-undecaprenol. UDP-N-acetyl-D-glucosamine + di-trans,poly-cis-Undecaprenyl phosphate <=> N-Acetyl-alpha-D-glucosaminyl-diphospho-ditrans,octacis-undecaprenol + UMP (R12859, EC 2.7.8.33). Catalysed by UDP-GlcNAc:undecaprenyl-phosphate/decaprenyl-phosphate GlcNAc-1-phosphate transferase: MTES_0419.
* CDP-glycerol + 4-O-[(2R)-1-Glycerophospho]-N-acetyl-beta-D-mannosaminyl-(1->4)-N-acetyl-alpha-D-glucosaminyl-diphospho-ditrans,octacis-undecaprenol => PolyGroP-WTA. n CDP-glycerol + 4-O-[(2R)-1-Glycerophospho]-N-acetyl-beta-D-mannosaminyl-(1->4)-N-acetyl-alpha-D-glucosaminyl-diphospho-ditrans,octacis-undecaprenol <=> n CMP + PolyGroP-WTA (R12861, EC 2.7.8.12). Catalysed by CDP-glycerol glycerophosphotransferase: MTES_3147.
* PolyGroP-WTA + UDP-D-glucose => alpha-Glycosylated WTA. n UDP-D-glucose + PolyGroP-WTA <=> n UDP + alpha-Glycosylated WTA (R12862, EC 2.4.1.52). Catalysed by poly(glycerol-phosphate) alpha-glucosyltransferase: MTES_0795, MTES_0867.

## Other genes on the map
* MTES_0585: transcriptional regulator [K01005; EC 2.7.8.-]
